DNA replication in Suttonella indologenes

Class: Genetic information processing. Proteins placed by automatic annotation (unreviewed entries).

Other members. Genes: nrdB (NCTC10717_01047, A0A380MVB2)
